L-proline degradation into L-glutamate in Achromobacter spanius

Class: Amino-acid degradation. Proteins placed by automatic annotation (unreviewed entries).

Sub-pathway: L-glutamate from L-proline
Step 2 of 2: L-glutamate gamma-semialdehyde dehydrogenase (EC 1.2.1.88); proline dehydrogenase (EC 1.5.5.2). Genes: putA (CLM73_17225, A0A2S0I9P4)
  L-glutamate 5-semialdehyde + NAD(+) + H2O = L-glutamate + NADH + 2 H(+) [RHEA:30235]
  L-proline + a quinone = (S)-1-pyrroline-5-carboxylate + a quinol + H(+) [RHEA:23784]
